RNA polymerase in Sulfidibacter corallicola M133

Genome GCF_017498545.1 (Acidobacteriota); 8 of 16 orthologous groups present.

- RpoA, DNA-directed RNA polymerase, alpha subunit/40 kD subunit (COG0202): J3U87_RS19965 (WP_237377540.1, 326 aa)
- RpoB, DNA-directed RNA polymerase, beta subunit/140 kD subunit (COG0085): J3U87_RS10625 (WP_237383024.1, 1413 aa)
- RpoC, DNA-directed RNA polymerase, beta' subunit/160 kD subunit (COG0086): J3U87_RS10620 (WP_237383023.1, 1394 aa)
- RpoD, DNA-directed RNA polymerase, sigma subunit (sigma70/sigma32) (COG0568): J3U87_RS16560 (WP_272932512.1, 297 aa), J3U87_RS21365 (WP_237377810.1, 285 aa)
- RpoE, DNA-directed RNA polymerase specialized sigma subunit, sigma24 family (COG1595): J3U87_RS00015 (WP_237380881.1, 230 aa), J3U87_RS00280 (WP_237381014.1, 199 aa), J3U87_RS01035 (WP_237381165.1, 299 aa), J3U87_RS01085 (WP_237381175.1, 183 aa), J3U87_RS01360 (WP_272932448.1, 233 aa), J3U87_RS02535 (WP_237381455.1, 186 aa), J3U87_RS03230 (WP_237381590.1, 191 aa), J3U87_RS03510 (WP_237381645.1, 185 aa), J3U87_RS03835 (WP_237381709.1, 205 aa), J3U87_RS04100 (WP_237381760.1, 222 aa), J3U87_RS04205 (WP_237381780.1, 230 aa), J3U87_RS04350 (WP_237381809.1, 195 aa), J3U87_RS04470 (WP_237381833.1, 230 aa), J3U87_RS04915 (WP_237381917.1, 211 aa), J3U87_RS05240 (WP_237381980.1, 200 aa), J3U87_RS05290 (WP_237384481.1, 179 aa), J3U87_RS05305 (WP_237381992.1, 189 aa), J3U87_RS06155 (WP_237382154.1, 160 aa), J3U87_RS08450 (WP_237382603.1, 212 aa), J3U87_RS10065 (WP_237382916.1, 168 aa), J3U87_RS11600 (WP_237383200.1, 175 aa), J3U87_RS11790 (WP_237383238.1, 161 aa), J3U87_RS13290 (WP_237383531.1, 199 aa), J3U87_RS13455 (WP_237384497.1, 178 aa), J3U87_RS14105 (WP_237383692.1, 219 aa), J3U87_RS14420 (WP_237383753.1, 198 aa), J3U87_RS16015 (WP_237384063.1, 204 aa), J3U87_RS18015 (WP_237384447.1, 250 aa), J3U87_RS18180 (WP_237377203.1, 227 aa), J3U87_RS20120 (WP_237377571.1, 198 aa), J3U87_RS20330 (WP_237384520.1, 182 aa), J3U87_RS20765 (WP_237377692.1, 192 aa), J3U87_RS21325 (WP_237377802.1, 212 aa), J3U87_RS21735 (WP_237377880.1, 183 aa), J3U87_RS22435 (WP_237378008.1, 200 aa), J3U87_RS22665 (WP_237378052.1, 301 aa), J3U87_RS22725 (WP_237378064.1, 192 aa), J3U87_RS23000 (WP_237378118.1, 191 aa), J3U87_RS23935 (WP_237378305.1, 211 aa), J3U87_RS24780 (WP_237378471.1, 192 aa), J3U87_RS24875 (WP_237378489.1, 213 aa), J3U87_RS24950 (WP_237378504.1, 198 aa), J3U87_RS24955 (WP_237378505.1, 191 aa), J3U87_RS24960 (WP_237378506.1, 175 aa), J3U87_RS25080 (WP_237378530.1, 201 aa), J3U87_RS25110 (WP_237378536.1, 190 aa), J3U87_RS25505 (WP_237378612.1, 205 aa), J3U87_RS25650 (WP_237378641.1, 174 aa), J3U87_RS25950 (WP_237378700.1, 213 aa), J3U87_RS26395 (WP_237378781.1, 224 aa), J3U87_RS26815 (WP_237378865.1, 202 aa), J3U87_RS27280 (WP_237378950.1, 197 aa), J3U87_RS27415 (WP_237378975.1, 195 aa), J3U87_RS27515 (WP_237378994.1, 192 aa), J3U87_RS27725 (WP_237379036.1, 181 aa), J3U87_RS27835 (WP_237379058.1, 217 aa), J3U87_RS27875 (WP_237379065.1, 213 aa), J3U87_RS28230 (WP_237379135.1, 270 aa), J3U87_RS28350 (WP_237379159.1, 210 aa), J3U87_RS28840 (WP_237379255.1, 727 aa), J3U87_RS30065 (WP_237379494.1, 208 aa), J3U87_RS30220 (WP_237384545.1, 184 aa), J3U87_RS31045 (WP_272932434.1, 196 aa), J3U87_RS31250 (WP_237379727.1, 201 aa), J3U87_RS31350 (WP_237379747.1, 193 aa), J3U87_RS31455 (WP_237379768.1, 199 aa), J3U87_RS31810 (WP_237379839.1, 191 aa), J3U87_RS32455 (WP_237379964.1, 183 aa), J3U87_RS32965 (WP_237380121.1, 183 aa), J3U87_RS33015 (WP_237380140.1, 178 aa), J3U87_RS33225 (WP_237380214.1, 208 aa), J3U87_RS33510 (WP_237380350.1, 195 aa), J3U87_RS34075 (WP_237380525.1, 202 aa), J3U87_RS34175 (WP_237380564.1, 197 aa), J3U87_RS34295 (WP_237380608.1, 197 aa), J3U87_RS34520 (WP_237380692.1, 185 aa), J3U87_RS34535 (WP_237380697.1, 188 aa)
- RpoN, DNA-directed RNA polymerase specialized sigma subunit, sigma54 homolog (COG1508): J3U87_RS09495 (WP_272932477.1, 476 aa)
- RpoZ, DNA-directed RNA polymerase, subunit K/omega (COG1758): J3U87_RS16460 (WP_237384147.1, 74 aa)
- FliA, DNA-directed RNA polymerase specialized sigma subunit (COG1191): J3U87_RS08090 (WP_237382533.1, 254 aa)
Not found in this genome: RpoE (COG3343), RpoEps (COG5503), RpoF (COG1460), RPB5 (COG2012), RPB7 (COG1095), RPB9 (COG1594), RPB11 (COG1761), RPC10 (COG1996)
